A KEGG organism pathway
Organism: Acinetobacter calcoaceticus (Prokaryotes > Bacteria > other Gammaproteobacteria > Acinetobacter)
Derived from the reference map by orthology, which does not show that the pathway is active here.

Genes:
* BUM88_15640: RNA polymerase sigma factor RpoD [K03086]
* BUM88_03100: RNA polymerase factor sigma-54 [K03092]

Name of this pathway: Flagellar assembly - Acinetobacter calcoaceticus
KEGG pathway acal02040
Class: Cellular Processes > Cell motility
